RNA degradation - Erythrobacter sp. THAF29
KEGG pathway erf03018
Organism: Erythrobacter sp. THAF29 (Prokaryotes > Bacteria > Alphaproteobacteria > Erythrobacter)
Genes are placed on KEGG's reference pathway by orthology. The organism may not use every step.
Class: Genetic Information Processing > Folding, sorting and degradation

Genes
  rppH1 (FIU90_11020): RNA pyrophosphohydrolase [K08311; EC 3.6.1.-]
  rne (FIU90_10750): Ribonuclease E [K08300; EC 3.1.26.12]
  eno (FIU90_09745): Enolase [K01689; EC 4.2.1.11]
  pnp (FIU90_13420): Polyribonucleotide nucleotidyltransferase [K00962; EC 2.7.7.8]
  rhlE1 (FIU90_08810): ATP-dependent RNA helicase RhlE [K11927; EC 5.6.2.7]
  rnr (FIU90_10195): Ribonuclease R [K12573; EC 3.1.13.1]
  recQ (FIU90_00115): ATP-dependent DNA helicase RecQ [K03654; EC 5.6.2.4]
  FIU90_02325: hypothetical protein [K03628]
  rnjA (FIU90_10585): Ribonuclease J 1 [K12574; EC 3.1.-.-]
  dnaK (FIU90_10130): Chaperone protein DnaK [K04043]
  groL1 (FIU90_00855): 60 kDa chaperonin 5 [K04077; EC 5.6.1.7]
  groL2 (FIU90_04625): 60 kDa chaperonin 1 [K04077; EC 5.6.1.7]
  hfq (FIU90_10295): RNA-binding protein Hfq [K03666]
  ppk (FIU90_13680): Polyphosphate kinase [K00937; EC 2.7.4.1]
  FIU90_03290: Polyphosphate kinase 2 (PPK2) [K22468; EC 2.7.4.34]
  cca (FIU90_06340): CCA-adding enzyme [K00970; EC 2.7.7.19]
